MapMan bin: Photosynthesis > photophosphorylation > photosystem I > PS-I complex > component PsaK
Species: Triticum turgidum
Database: MapMan bin assignment (PLAZA 5.0)
Identifier: 1.1.4.2.11
Parent bin: Photosynthesis > photophosphorylation > photosystem I > PS-I complex

Genes assigned to this bin (2):
- TRITD2Av1G137870
- TRITD2Bv1G122000
